L-histidine biosynthesis in Moraxella macacae 0408225

Class: Amino-acid biosynthesis. Proteins placed by automatic annotation (unreviewed entries).

Sub-pathway: L-histidine from 5-phospho-alpha-D-ribose 1-diphosphate
Step 1 of 9: ATP phosphoribosyltransferase (EC 2.4.2.17). Genes: hisG (MOMA_05551, L2F518)
  1-(5-phospho-beta-D-ribosyl)-ATP + diphosphate = 5-phospho-alpha-D-ribose 1-diphosphate + ATP [RHEA:18473]
Step 3 of 9: phosphoribosyl-AMP cyclohydrolase (EC 3.5.4.19); phosphoribosyl-ATP diphosphatase (EC 3.6.1.31). Genes: hisI (MOMA_01065, L2F847)
  1-(5-phospho-beta-D-ribosyl)-5'-AMP + H2O = 1-(5-phospho-beta-D-ribosyl)-5-[(5-phospho-beta-D-ribosylamino)methylideneamino]imidazole-4-carboxamide [RHEA:20049]
  1-(5-phospho-beta-D-ribosyl)-ATP + H2O = 1-(5-phospho-beta-D-ribosyl)-5'-AMP + diphosphate + H(+) [RHEA:22828]
Step 4 of 9: 1-(5-phosphoribosyl)-5-[(5-phosphoribosylamino)methylideneamino]imidazole-4-carboxamide isomerase (EC 5.3.1.16). Genes: hisA (MOMA_01940, L2F7U9)
  1-(5-phospho-beta-D-ribosyl)-5-[(5-phospho-beta-D-ribosylamino)methylideneamino]imidazole-4-carboxamide = 5-[(5-phospho-1-deoxy-D-ribulos-1-ylimino)methylamino]-1-(5-phospho-beta-D-ribosyl)imidazole-4-carboxamide [RHEA:15469]
Step 5 of 9: imidazole glycerol-phosphate synthase (EC 4.3.2.10). Genes: hisF (MOMA_02545, L2F9V1)
  5-[(5-phospho-1-deoxy-D-ribulos-1-ylimino)methylamino]-1-(5-phospho-beta-D-ribosyl)imidazole-4-carboxamide + L-glutamine = D-erythro-1-(imidazol-4-yl)glycerol 3-phosphate + 5-amino-1-(5-phospho-beta-D-ribosyl)imidazole-4-carboxamide + L-glutamate + H(+) [RHEA:24793]
Step 5 of 9: imidazole glycerol-phosphate synthase (EC 4.3.2.10); glutaminase (EC 3.5.1.2). Genes: hisH (MOMA_03665, L2F8S6)
  5-[(5-phospho-1-deoxy-D-ribulos-1-ylimino)methylamino]-1-(5-phospho-beta-D-ribosyl)imidazole-4-carboxamide + L-glutamine = D-erythro-1-(imidazol-4-yl)glycerol 3-phosphate + 5-amino-1-(5-phospho-beta-D-ribosyl)imidazole-4-carboxamide + L-glutamate + H(+) [RHEA:24793]
  L-glutamine + H2O = L-glutamate + NH4(+) [RHEA:15889]
Step 6 of 9: imidazoleglycerol-phosphate dehydratase (EC 4.2.1.19). Genes: hisB (MOMA_02060, L2F9L2)
  D-erythro-1-(imidazol-4-yl)glycerol 3-phosphate = 3-(imidazol-4-yl)-2-oxopropyl phosphate + H2O [RHEA:11040]
Step 7 of 9: histidinol-phosphate transaminase (EC 2.6.1.9). Genes: hisC (MOMA_06111, L2F526)
  L-histidinol phosphate + 2-oxoglutarate = 3-(imidazol-4-yl)-2-oxopropyl phosphate + L-glutamate [RHEA:23744]
Step 9 of 9: histidinol dehydrogenase (EC 1.1.1.23). Genes: hisD (MOMA_01875, L2F8P7)
  L-histidinol + 2 NAD(+) + H2O = L-histidine + 2 NADH + 3 H(+) [RHEA:20641]

Not placed at a step:
Other members. Genes: hisZ (MOMA_07351, L2F7C0)
